A KEGG organism pathway
Organism: Delphinapterus leucas (beluga whale) (Eukaryotes > Animals > Mammals > Artiodactyla)
Derived from the reference map by orthology, which does not show that the pathway is active here.

[Interactions and regulation (reference wiring, genes placed by orthology)]
Angiotensin (1-7) activates MAS1.
Alamandine activates MRGPRD.
REN activates ATP6AP2.
Angiotensin II activates AGTR2 and AGTR1.
Angiotensin A activates AGTR2 and AGTR1.
Angiotensin IV activates LNPEP.
Angiotensin III activates AGTR2 and AGTR1.

[Genes]
LNPEP (111184087): leucyl-cystinyl aminopeptidase isoform X1 [K01257; EC 3.4.11.3]
ACE (111182603): angiotensin-converting enzyme isoform X1 [K01283; EC 3.4.15.1]
PRCP (111184922): lysosomal Pro-X carboxypeptidase [K01285; EC 3.4.16.2]
111171097: cathepsin G-like isoform X1 [K01319; EC 3.4.21.20]
PREP (111164069): prolyl endopeptidase [K01322; EC 3.4.21.26]
KLK1 (111181109): kallikrein-1 [K01325; EC 3.4.21.35]
CMA1 (111164159): LOW QUALITY PROTEIN: chymase [K01329; EC 3.4.21.39]
REN (111184622): renin isoform X1 [K01380; EC 3.4.23.15]
MME (111179330): neprilysin [K01389; EC 3.4.24.11]
THOP1 (111170481): thimet oligopeptidase isoform X1 [K01392; EC 3.4.24.15]
NLN (111186126): neurolysin, mitochondrial isoform X1 [K01393; EC 3.4.24.16]
AGTR1 (111179290): type-1 angiotensin II receptor [K04166]
AGTR2 (111169060): type-2 angiotensin II receptor [K04167]
MAS1 (111169058): proto-oncogene Mas [K04303]
MRGPRD (111184036): mas-related G-protein coupled receptor member D [K08392]
CPA3 (111179172): LOW QUALITY PROTEIN: mast cell carboxypeptidase A [K08780; EC 3.4.17.1]
ACE2 (111168887): angiotensin-converting enzyme 2 [K09708; EC 3.4.17.23]
AGT (111163985): angiotensinogen [K09821]
ANPEP (111169657): aminopeptidase N [K11140; EC 3.4.11.2]
ENPEP (111186099): glutamyl aminopeptidase [K11141; EC 3.4.11.7]
CTSA (111170150): lysosomal protective protein [K13289; EC 3.4.16.5]
ATP6AP2 (111165598): renin receptor [K19514]

This pathway is Renin-angiotensin system - Delphinapterus leucas (beluga whale).
KEGG pathway dle04614
Class: Organismal Systems > Endocrine system
